Organism: Corynebacterium glaucum. Proteins placed by automatic annotation (unreviewed entries).

Sub-pathway: 1,4-dihydroxy-2-naphthoate from chorismate
Step 2 of 7: 2-succinyl-5-enolpyruvyl-6-hydroxy-3-cyclohexene-1-carboxylic-acid synthase (EC 2.2.1.9). Genes: menD (CGLAU_01565, A0A1Q2HTY3)
  isochorismate + 2-oxoglutarate + H(+) = 5-enolpyruvoyl-6-hydroxy-2-succinyl-cyclohex-3-ene-1-carboxylate + CO2 [RHEA:25593]
Step 4 of 7: o-succinylbenzoate synthase (EC 4.2.1.113). Genes: menC (CGLAU_01515, A0A1Q2HTX4)
  (1R,6R)-6-hydroxy-2-succinyl-cyclohexa-2,4-diene-1-carboxylate = 2-succinylbenzoate + H2O [RHEA:10196]
Step 6 of 7: 1,4-dihydroxy-2-naphthoyl-CoA synthase (EC 4.1.3.36). Genes: menB (CGLAU_01500, A0A1Q2HTY4)
  2-succinylbenzoyl-CoA + H(+) = 1,4-dihydroxy-2-naphthoyl-CoA + H2O [RHEA:26562]

Pathway: 1,4-dihydroxy-2-naphthoate biosynthesis (quinol/quinone metabolism) in Corynebacterium glaucum.
